Organism: Trifolium pratense
Source: MapMan bin assignment (PLAZA 5.0)

Genes assigned to this bin (1):
- TPR.G32017

MapMan bin: Cell cycle organisation > mitosis and meiosis > meiotic recombination > meiotic crossover > RTR Holliday junction dissolution complex > non-catalytic accessory component RMI2
Identifier: 13.3.5.5.3.4
Parent bin: Cell cycle organisation > mitosis and meiosis > meiotic recombination > meiotic crossover > RTR Holliday junction dissolution complex
